Nicotinate metabolism

Organism: Saccharomyces cerevisiae
Source: Reactome R-SCE-196807; GO: nicotinate metabolic process (GO:1901847)

Inferred computationally, by protein orthology, from the curated human pathway; names of forms and residue numbers follow that pathway's proteins.

Part of: Metabolism of water-soluble vitamins and cofactors

References, PMID: 14704851, 32595066, 33353981

Steps, following the curated links (steps without a link are placed after those that make their inputs):

1. NAR + ATP(4-) => NAMN + ADP(3-) + H+
Reaction: ATP + NAR → H+ + ADP + NAMN
Compartment: cytosol
Catalysed by: NMRK2 (NRK1), nicotinate riboside kinase activity (EC 2.7.1.173)
Where:
  NAR = D-ribosylnicotinate
  NAMN = nicotinate D-ribonucleotide(2-)
References, PMID: 10613898, 17914902, 21504897, 19531469
Leads to: step 7, step 8, step 4

2. QPRT transfers PRIB to QUIN to form NAMN
Reaction: 2 H+ + PRPP + QUIN → PPi + NAMN + CO2
Compartment: cytosol
Catalysed by: QPRT (BNA6), nicotinate-nucleotide diphosphorylase (carboxylating) activity (EC 2.4.2.19)
Where:
  PRPP = 5-O-phosphonato-alpha-D-ribofuranosyl diphosphate(5-)
  QUIN = quinolinate(2-)
References, PMID: 17868694, 9473669
Leads to: step 7, step 8, step 4

3. NAR + ATP(4-) => NAMN + ADP(3-) + H+
Reaction: ATP + NAR → H+ + ADP + NAMN
Compartment: cytosol
Catalysed by: NMRK1 (NRK1), nicotinate riboside kinase activity (EC 2.7.1.173)
References, PMID: 17914902, 21504897, 19531469
Leads to: step 7, step 8, step 4

4. NMNAT2 transfers an adenylyl group from ATP to NAMN to yield NAAD
Reaction: H+ + ATP + NAMN → NAAD + PPi
Compartment: cytosol
Catalysed by: NMNAT2:Mg2+ [Golgi membrane], nicotinate-nucleotide adenylyltransferase activity (EC 2.7.7.18)
Where:
  NAAD = deamido-NAD(2-)
  NMNAT2:Mg2+ = complex of Mg2+, Homologues of NMNAT2
  Homologues of NMNAT2 = any of NMNAT2 (NMA2), NMNAT2 (NMA1)
References, PMID: 16118205, 14516279, 12359228, 17402747
Leads to: step 5

5. Amidation of deamino-NAD+ to NAD+
Reaction: ATP + NAAD + H2O + L-Gln → H+ + L-Glu + PPi + AMP + NAD
Compartment: cytosol
Catalysed by: NADSYN1 hexamer, NAD+ synthase (glutamine-hydrolyzing) activity (EC 6.3.5.1)
Where:
  L-Gln = L-glutamine zwitterion
  L-Glu = L-glutamate(1-)
  NADSYN1 hexamer = complex of 6 NADSYN1 (QNS1)
References, PMID: 12547821
Leads to: step 6

6. NAD+ is phosphorylated to NADP+
Reaction: ATP + NAD → H+ + NADP+ + ADP
Compartment: cytosol
Catalysed by: NADK:Zn2+ tetramer, NAD+ kinase activity (EC 2.7.1.23)
Where:
  NADK:Zn2+ tetramer = complex of Zn2+, 4 UTR1
References, PMID: 11594753

7. NMNAT1 transfers an adenylyl group from ATP to NAMN to yield NAAD
Reaction: H+ + NAMN + ATP → NAAD + PPi
Compartment: nucleoplasm
Catalysed by: 6xNMNAT1:6xZn2+, nicotinate-nucleotide adenylyltransferase activity (EC 2.7.7.18)
Where:
  6xNMNAT1:6xZn2+ = complex of 6 Zn2+, 6 Homologues of NMNAT1
  Homologues of NMNAT1 = any of NMNAT1 (NMA2), NMNAT1 (NMA1)
References, PMID: 16118205, 11788603, 17402747, 11248244

8. NMNAT3 transfers an adenylyl group from ATP to NAMN to yield NAAD
Reaction: NAMN + H+ + ATP → PPi + NAAD
Compartment: mitochondrial matrix
Catalysed by: 4xNMNAT3:4xMg2+, nicotinate-nucleotide adenylyltransferase activity (EC 2.7.7.18)
Where:
  4xNMNAT3:4xMg2+ = complex of 4 Homologues of NMNAT3, 4 Mg2+
  Homologues of NMNAT3 = any of NMNAT3 (NMA2), NMNAT3 (NMA1)
References, PMID: 16118205, 17402747, 12574164

9. NR + ATP(4-) => NMN + ADP(3-) + H+
Reaction: ATP + NR → H+ + ADP + NMN
Compartment: cytosol
Catalysed by: NMRK2 (NRK1), ribosylnicotinamide kinase activity (EC 2.7.1.22)
Where:
  NR = N-ribosylnicotinamide
References, PMID: 15137942, 10613898, 17914902, 21504897, 33353981, 19531469
Leads to: step 11

10. NR + ATP(4-) => NMN + ADP(3-) + H+
Reaction: ATP + NR → H+ + ADP + NMN
Compartment: cytosol
Catalysed by: NMRK1 (NRK1), ribosylnicotinamide kinase activity (EC 2.7.1.22)
References, PMID: 15137942, 17914902, 21504897, 33353981, 8809081, 19531469
Leads to: step 11

11. NMNAT2 transfers an adenylyl group from ATP to NMN to yield NAD+
Reaction: H+ + ATP + NMN → PPi + NAD
Compartment: cytosol
Catalysed by: NMNAT2:Mg2+ [Golgi membrane], nicotinamide-nucleotide adenylyltransferase activity (EC 2.7.7.1)
References, PMID: 20388704, 16118205, 14516279, 12359228, 17402747

12. (6R)-NADHX => (6S)-NADHX
Reaction: R-NADPHX → S-NADPHX
Compartment: mitochondrial matrix
Catalysed by: APOA1BP dimer, NAD(P)HX epimerase activity (EC 5.1.99.6)
Where:
  R-NADPHX = (R)-NADHX(2-)
  S-NADPHX = (S)-NADHX(2-)
  APOA1BP dimer = complex of 2 APOA1BP (NNR1)
References, PMID: 11991719, 21994945
Leads to: step 13

13. CARKD dehydrates S-NAD(P)HX to NADPH
Reaction: ATP + S-NADPHX → NADPH + 3 H+ + ADP + Pi
Compartment: mitochondrial matrix
Catalysed by: CARKD (NNR2), ATP-dependent NAD(P)H-hydrate dehydratase activity (EC 4.2.1.93)
References, PMID: 21994945

14. NUDT12 hydrolyses NADH to NMNH
Reaction: NADH + H2O → NMNH + 2 H+ + AMP
Compartment: peroxisomal matrix
Catalysed by: NUDT12 (NPY1), NADH pyrophosphatase activity (EC 3.6.1.22)
References, PMID: 12790796

Genes (9): BNA6, NMA1, NMA2, NNR1, NNR2, NPY1, NRK1, QNS1, UTR1